Pathway: Phosphatidylinositol signaling system - Branchiostoma floridae (Florida lancelet)
KEGG pathway bfo04070
Organism: Branchiostoma floridae (Florida lancelet) (Eukaryotes > Animals > other Chordates > Cephalochordates)
Projected from a reference pathway through KEGG orthologs, so not all of it need apply to this organism.
Class: Environmental Information Processing > Signal transduction

Reactions
  1D-myo-Inositol 3-phosphate => myo-Inositol. 1D-myo-Inositol 3-phosphate + H2O <=> myo-Inositol + Orthophosphate (R01187, EC 3.1.3.25). Catalysed by myo-inositol-1(or 4)-monophosphatase: 118415675, 118417794, 118418321.
  myo-Inositol + CDP-diacylglycerol => 1-Phosphatidyl-D-myo-inositol. CDP-diacylglycerol + myo-Inositol <=> CMP + 1-Phosphatidyl-D-myo-inositol (R01802, EC 2.7.8.11). Catalysed by CDP-diacylglycerol--inositol 3-phosphatidyltransferase: 118426353.
  1-Phosphatidyl-D-myo-inositol => 1,2-Diacyl-sn-glycerol + Inositol 1-phosphate. 1-Phosphatidyl-D-myo-inositol + H2O <=> Inositol 1-phosphate + 1,2-Diacyl-sn-glycerol (R03332, EC 3.1.4.11). Catalysed by phosphatidylinositol phospholipase C, gamma-1: 118417806; phosphatidylinositol phospholipase C, delta: 118405296, 118405312, 118405774, 118423767, 118423768; phosphatidylinositol phospholipase C, beta: 118413239, 118425577; phosphatidylinositol phospholipase C, epsilon: 118414021.
  Inositol 1-phosphate => myo-Inositol. Inositol 1-phosphate + H2O <=> myo-Inositol + Orthophosphate (R01185, EC 3.1.3.25). Catalysed by myo-inositol-1(or 4)-monophosphatase: 118415675, 118417794, 118418321.
  1,2-Diacyl-sn-glycerol => Phosphatidate. ATP + 1,2-Diacyl-sn-glycerol <=> ADP + Phosphatidate (R02240, EC 2.7.1.107). Catalysed by diacylglycerol kinase (ATP): 118403912, 118407540, 118427094, 118428374, 118431858.
  Phosphatidate => CDP-diacylglycerol. CTP + Phosphatidate <=> Diphosphate + CDP-diacylglycerol (R01799, EC 2.7.7.41). Catalysed by phosphatidate cytidylyltransferase: 118412517.
  1-Phosphatidyl-D-myo-inositol => 1-Phosphatidyl-1D-myo-inositol 4-phosphate. ATP + 1-Phosphatidyl-D-myo-inositol <=> ADP + 1-Phosphatidyl-1D-myo-inositol 4-phosphate (R03361, EC 2.7.1.67). Catalysed by phosphatidylinositol 4-kinase A: 118409646; phosphatidylinositol 4-kinase type 2: 118412940; phosphatidylinositol 4-kinase B: 118404557.
  1-Phosphatidyl-1D-myo-inositol 4-phosphate => 1-Phosphatidyl-D-myo-inositol 4,5-bisphosphate. ATP + 1-Phosphatidyl-1D-myo-inositol 4-phosphate <=> ADP + 1-Phosphatidyl-D-myo-inositol 4,5-bisphosphate (R03469, EC 2.7.1.68). Catalysed by 1-phosphatidylinositol-4-phosphate 5-kinase: 118411589.
  1-Phosphatidyl-D-myo-inositol 4,5-bisphosphate => D-myo-Inositol 1,4,5-trisphosphate + 1,2-Diacyl-sn-glycerol. 1-Phosphatidyl-D-myo-inositol 4,5-bisphosphate + H2O <=> D-myo-Inositol 1,4,5-trisphosphate + 1,2-Diacyl-sn-glycerol (R03435, EC 3.1.4.11). Catalysed by phosphatidylinositol phospholipase C, gamma-1: 118417806; phosphatidylinositol phospholipase C, delta: 118405296, 118405312, 118405774, 118423767, 118423768; phosphatidylinositol phospholipase C, beta: 118413239, 118425577; phosphatidylinositol phospholipase C, epsilon: 118414021.
  D-myo-Inositol 1,4,5-trisphosphate => 1D-myo-Inositol 1,4-bisphosphate. D-myo-Inositol 1,4,5-trisphosphate + H2O <=> 1D-myo-Inositol 1,4-bisphosphate + Orthophosphate (R03394, EC 3.1.3.56). Catalysed by inositol polyphosphate 5-phosphatase INPP5A: 118412784.
  1D-myo-Inositol 1,4-bisphosphate => myo-Inositol 4-phosphate. 1D-myo-Inositol 1,3,4-trisphosphate + H2O <=> D-myo-Inositol 3,4-bisphosphate + Orthophosphate (R03427, EC 3.1.3.57). Catalysed by inositol polyphosphate 1-phosphatase: 118423791.
  myo-Inositol 4-phosphate => myo-Inositol. myo-Inositol 4-phosphate + H2O <=> myo-Inositol + Orthophosphate (R01186, EC 3.1.3.25). Catalysed by myo-inositol-1(or 4)-monophosphatase: 118415675, 118417794, 118418321.
  D-myo-Inositol 1,4,5-trisphosphate => 1D-myo-Inositol 1,3,4,5-tetrakisphosphate. ATP + D-myo-Inositol 1,4,5-trisphosphate <=> ADP + 1D-myo-Inositol 1,3,4,5-tetrakisphosphate (R03433, EC 2.7.1.127). Catalysed by 1D-myo-inositol-triphosphate 3-kinase: 118405461, 118430681.
  1D-myo-Inositol 1,3,4,5-tetrakisphosphate => 1D-myo-Inositol 1,3,4-trisphosphate. 1D-myo-Inositol 1,3,4,5-tetrakisphosphate + H2O <=> 1D-myo-Inositol 1,3,4-trisphosphate + Orthophosphate (R03430, EC 3.1.3.56). Catalysed by inositol polyphosphate 5-phosphatase INPP5A: 118412784.
  1D-myo-Inositol 1,3,4-trisphosphate => D-myo-Inositol 3,4-bisphosphate. 1D-myo-Inositol 1,4-bisphosphate + H2O <=> myo-Inositol 4-phosphate + Orthophosphate (R03393, EC 3.1.3.57). Catalysed by inositol polyphosphate 1-phosphatase: 118423791.
  1D-myo-Inositol 1,3,4-trisphosphate => 1D-myo-Inositol 1,3,4,6-tetrakisphosphate. ATP + 1D-myo-Inositol 1,3,4-trisphosphate <=> ADP + 1D-myo-Inositol 1,3,4,6-tetrakisphosphate (R03429, EC 2.7.1.159). Catalysed by inositol-1,3,4-trisphosphate 5/6-kinase / inositol-tetrakisphosphate 1-kinase: 118404175, 118413213.
  1D-myo-Inositol 1,3,4,6-tetrakisphosphate => 1D-myo-Inositol 1,3,4,5,6-pentakisphosphate. ATP + 1D-myo-Inositol 1,3,4,6-tetrakisphosphate <=> ADP + 1D-myo-Inositol 1,3,4,5,6-pentakisphosphate (R03478, EC 2.7.1.140). Catalysed by inositol-polyphosphate multikinase: 118411238, 118426818.
  1D-myo-Inositol 1,3,4,5,6-pentakisphosphate => Phytic acid. Phytic acid + ADP <=> 1D-myo-Inositol 1,3,4,5,6-pentakisphosphate + ATP (R05202, EC 2.7.1.158). Catalysed by inositol-pentakisphosphate 2-kinase: 118413254.
  Phytic acid => 1-Diphosinositol pentakisphosphate. ATP + Phytic acid <=> ADP + 1-Diphosinositol pentakisphosphate (R05799, EC 2.7.4.24). Catalysed by inositol-hexakisphosphate/diphosphoinositol-pentakisphosphate 1-kinase: 118421674.
  1-Diphosinositol pentakisphosphate => 1D-myo-Inositol 1,5-bis(diphosphate) 2,3,4,6-tetrakisphosphate. ATP + 1-Diphosinositol pentakisphosphate <=> ADP + 1D-myo-Inositol 1,5-bis(diphosphate) 2,3,4,6-tetrakisphosphate (R10548, EC 2.7.4.21). Catalysed by inositol-hexakisphosphate 5-kinase: 118423954.
  Phytic acid => 5-PP-InsP5. ATP + Phytic acid <=> ADP + 5-PP-InsP5 (R09087, EC 2.7.4.21). Catalysed by inositol-hexakisphosphate 5-kinase: 118423954.
  5-PP-InsP5 => 1D-myo-Inositol 1,5-bis(diphosphate) 2,3,4,6-tetrakisphosphate. ATP + 5-PP-InsP5 <=> ADP + 1D-myo-Inositol 1,5-bis(diphosphate) 2,3,4,6-tetrakisphosphate (R08964, EC 2.7.4.24). Catalysed by inositol-hexakisphosphate/diphosphoinositol-pentakisphosphate 1-kinase: 118421674.
  1D-myo-Inositol 1,3,4-trisphosphate => D-myo-Inositol 1,3-bisphosphate. 1D-myo-Inositol 1,3,4-trisphosphate + H2O <=> D-myo-Inositol 1,3-bisphosphate + Orthophosphate (R10950, EC 3.1.3.66). Catalysed by inositol polyphosphate-4-phosphatase: 118418806.
  1D-myo-Inositol 1,3,4,5-tetrakisphosphate => 1D-myo-Inositol 1,3,4,5,6-pentakisphosphate. ATP + 1D-myo-Inositol 1,3,4,5-tetrakisphosphate <=> ADP + 1D-myo-Inositol 1,3,4,5,6-pentakisphosphate (R10953, EC 2.7.1.151). Catalysed by inositol-polyphosphate multikinase: 118411238, 118426818.
  D-myo-Inositol 1,4,5-trisphosphate => 1D-myo-Inositol 1,4,5,6-tetrakisphosphate. ATP + D-myo-Inositol 1,4,5-trisphosphate <=> ADP + 1D-myo-Inositol 1,4,5,6-tetrakisphosphate (R05800, EC 2.7.1.151). Catalysed by inositol-polyphosphate multikinase: 118411238, 118426818.
  1D-myo-Inositol 1,4,5,6-tetrakisphosphate => 1D-myo-Inositol 1,3,4,5,6-pentakisphosphate. ATP + 1D-myo-Inositol 1,4,5,6-tetrakisphosphate <=> ADP + 1D-myo-Inositol 1,3,4,5,6-pentakisphosphate (R05801, EC 2.7.1.151). Catalysed by inositol-polyphosphate multikinase: 118411238, 118426818.
  1-Phosphatidyl-D-myo-inositol 4,5-bisphosphate => 1-Phosphatidyl-1D-myo-inositol 4-phosphate. 1-Phosphatidyl-D-myo-inositol 4,5-bisphosphate + H2O <=> 1-Phosphatidyl-1D-myo-inositol 4-phosphate + Orthophosphate (R04404, EC 3.1.3.36). Catalysed by inositol polyphosphate 5-phosphatase INPP5B/F: 118422800; inositol polyphosphate 5-phosphatase INPP5E: 118421660; synaptojanin: 118422328.
  1-Phosphatidyl-1D-myo-inositol 4-phosphate => 1-Phosphatidyl-1D-myo-inositol 3,4-bisphosphate. ATP + 1-Phosphatidyl-1D-myo-inositol 4-phosphate <=> ADP + 1-Phosphatidyl-1D-myo-inositol 3,4-bisphosphate (R05795, EC 2.7.1.154). Catalysed by phosphatidylinositol-4-phosphate 3-kinase: 118414477; phosphoinositide-3-kinase regulatory subunit alpha/beta/delta: 118432571.
  1-Phosphatidyl-1D-myo-inositol 3,4-bisphosphate => 1-Phosphatidyl-1D-myo-inositol 3-phosphate. D-myo-Inositol 3,4-bisphosphate + H2O <=> 1D-myo-Inositol 3-phosphate + Orthophosphate (R04372, EC 3.1.3.66). Catalysed by inositol polyphosphate-4-phosphatase: 118418806.
  1-Phosphatidyl-1D-myo-inositol 3-phosphate => 1-Phosphatidyl-D-myo-inositol. 1-Phosphatidyl-1D-myo-inositol 3-phosphate + H2O <=> 1-Phosphatidyl-D-myo-inositol + Orthophosphate (R03363, EC 3.1.3.67). Catalysed by phosphatidylinositol-3,4,5-trisphosphate 3-phosphatase and dual-specificity protein phosphatase PTEN: 118411114.
  1-Phosphatidyl-D-myo-inositol => 1-Phosphatidyl-1D-myo-inositol 3-phosphate. ATP + 1-Phosphatidyl-D-myo-inositol <=> ADP + 1-Phosphatidyl-1D-myo-inositol 3-phosphate (R03362, EC 2.7.1.137, 2.7.1.154). Catalysed by phosphatidylinositol 3-kinase: 118409779; phosphatidylinositol-4-phosphate 3-kinase: 118414477; phosphoinositide-3-kinase regulatory subunit alpha/beta/delta: 118432571.
  1-Phosphatidyl-1D-myo-inositol 3-phosphate => 1-Phosphatidyl-1D-myo-inositol 3,5-bisphosphate. ATP + 1-Phosphatidyl-1D-myo-inositol 3-phosphate <=> ADP + 1-Phosphatidyl-1D-myo-inositol 3,5-bisphosphate (R05802, EC 2.7.1.150). Catalysed by 1-phosphatidylinositol-3-phosphate 5-kinase: 118405695.
  1-Phosphatidyl-1D-myo-inositol 3,5-bisphosphate => 1-Phosphatidyl-1D-myo-inositol 5-phosphate. 1-Phosphatidyl-1D-myo-inositol 3,5-bisphosphate + H2O <=> 1-Phosphatidyl-1D-myo-inositol 5-phosphate + Orthophosphate (R10928, EC 3.1.3.95). Catalysed by myotubularin-related protein 1/2: 118425467; myotubularin-related protein 3/4: 118425471; myotubularin-related protein 6/7/8: 118418810; myotubularin-related protein 14: 118415882.
  1-Phosphatidyl-1D-myo-inositol 5-phosphate => 1-Phosphatidyl-D-myo-inositol 4,5-bisphosphate. ATP + 1-Phosphatidyl-1D-myo-inositol 5-phosphate <=> ADP + 1-Phosphatidyl-D-myo-inositol 4,5-bisphosphate (R05803, EC 2.7.1.149). Catalysed by 1-phosphatidylinositol-5-phosphate 4-kinase: 118424126.
  1-Phosphatidyl-D-myo-inositol 4,5-bisphosphate => Phosphatidylinositol-3,4,5-trisphosphate. ATP + 1-Phosphatidyl-D-myo-inositol 4,5-bisphosphate <=> ADP + Phosphatidylinositol-3,4,5-trisphosphate (R04545, EC 2.7.1.153). Catalysed by phosphatidylinositol-4,5-bisphosphate 3-kinase catalytic subunit alpha/beta/delta: 118430307, 118430400; phosphoinositide-3-kinase regulatory subunit alpha/beta/delta: 118432571.
  Phosphatidylinositol-3,4,5-trisphosphate => 1-Phosphatidyl-D-myo-inositol 4,5-bisphosphate. Phosphatidylinositol-3,4,5-trisphosphate + H2O <=> 1-Phosphatidyl-D-myo-inositol 4,5-bisphosphate + Orthophosphate (R04513, EC 3.1.3.67). Catalysed by phosphatidylinositol-3,4,5-trisphosphate 3-phosphatase and dual-specificity protein phosphatase PTEN: 118411114.
  1-Phosphatidyl-D-myo-inositol 4,5-bisphosphate => 1-Phosphatidyl-1D-myo-inositol 5-phosphate. 1-Phosphatidyl-D-myo-inositol 4,5-bisphosphate + H2O <=> 1-Phosphatidyl-1D-myo-inositol 5-phosphate + Orthophosphate (R08981, EC 3.1.3.78). Catalysed by phosphatidylinositol-4,5-bisphosphate 4-phosphatase: 118417220.
  Phosphatidylinositol-3,4,5-trisphosphate => 1-Phosphatidyl-1D-myo-inositol 3,4-bisphosphate. Phosphatidylinositol-3,4,5-trisphosphate + H2O <=> 1-Phosphatidyl-1D-myo-inositol 3,4-bisphosphate + Orthophosphate (R09827, EC 3.1.3.36, 3.1.3.86). Catalysed by inositol polyphosphate 5-phosphatase INPP5B/F: 118422800; phosphatidylinositol-3,4,5-trisphosphate 5-phosphatase 2: 118427393; inositol polyphosphate 5-phosphatase INPP5E: 118421660; synaptojanin: 118422328.
  1-Phosphatidyl-1D-myo-inositol 4-phosphate => 1,2-Diacyl-sn-glycerol + 1D-myo-Inositol 1,4-bisphosphate. 1-Phosphatidyl-1D-myo-inositol 4-phosphate + H2O <=> 1D-myo-Inositol 1,4-bisphosphate + 1,2-Diacyl-sn-glycerol (R10952, EC 3.1.4.11). Catalysed by phosphatidylinositol phospholipase C, gamma-1: 118417806; phosphatidylinositol phospholipase C, delta: 118405296, 118405312, 118405774, 118423767, 118423768; phosphatidylinositol phospholipase C, beta: 118413239, 118425577; phosphatidylinositol phospholipase C, epsilon: 118414021.
  1-Phosphatidyl-1D-myo-inositol 4-phosphate => 1-Phosphatidyl-D-myo-inositol. 1-Phosphatidyl-1D-myo-inositol 4-phosphate + H2O <=> 1-Phosphatidyl-D-myo-inositol + Orthophosphate (R11680, EC 3.1.3.-). Catalysed by phosphatidylinositol 4-phosphatase: 118418697; phosphatidylinositol 4-phosphatase: 118413275.
  1-Phosphatidyl-D-myo-inositol => 1-Phosphatidyl-1D-myo-inositol 5-phosphate. ATP + 1-Phosphatidyl-D-myo-inositol <=> ADP + 1-Phosphatidyl-1D-myo-inositol 5-phosphate (R10951, EC 2.7.1.150). Catalysed by 1-phosphatidylinositol-3-phosphate 5-kinase: 118405695.

Other genes on the map
  118404489: Golgi-resident adenosine 3',5'-bisphosphate 3'-phosphatase-like [K15759; EC 3.1.3.7]
  118415973: LOW QUALITY PROTEIN: inositol 1,4,5-trisphosphate receptor-like [K04958]
  118428737: protein kinase C alpha type-like isoform X1 [K02677; EC 2.7.11.13]
  118421866: regulator of G-protein signaling 3-like [K02677; EC 2.7.11.13]
  118416403: calmodulin-alpha-like [K02183]
  118415797: calmodulin-A-like [K02183]
  118427507: calmodulin-4-like [K02183]
  118412192: calmodulin-like protein 4 [K02183]
  118412773: calmodulin-A-like [K02183]
  118405787: calmodulin-like isoform X1 [K02183]
  118405815: calmodulin-A-like [K02183]
  118406082: calmodulin-A-like [K02183]
  118409466: calmodulin-A-like [K02183]
  118410078: calmodulin-A-like [K02183]
  118410437: calmodulin-alpha-like [K02183]
  118411306: calmodulin isoform X1 [K02183]
  118411489: calmodulin-A-like isoform X1 [K02183]
  118424632: calmodulin-like isoform X1 [K02183]
  118416632: calmodulin-like [K02183]
  118426806: calmodulin-like protein 4 [K02183]
  118426821: calmodulin-beta-like [K02183]
  118426945: calmodulin-like [K02183]
  118426960: calcium-dependent protein kinase 19-like [K02183]
  118426972: calmodulin-like protein 3 [K02183]
  118418282: calmodulin-like [K02183]
  118427256: neo-calmodulin-like isoform X1 [K02183]
  118427663: calmodulin-A-like [K02183]
  118427664: calmodulin-like [K02183]
  118427665: calmodulin-2/4-like isoform X1 [K02183]
  118427667: calmodulin-A-like [K02183]
  118427669: calmodulin-like [K02183]
  118427670: calmodulin-like protein 5 [K02183]
  118418822: calmodulin-A-like isoform X1 [K02183]
  118427713: calmodulin-4-like [K02183]
  118427849: calmodulin-like [K02183]
  118427933: calmodulin-4-like [K02183]
  118428029: calmodulin-like [K02183]
  118428172: calmodulin-like protein 4 [K02183]
  118428217: calmodulin-like protein 4 [K02183]
  118419435: calmodulin-like [K02183]
  118428283: calmodulin-1-like [K02183]
  118428285: calmodulin-like protein 3 [K02183]
  118428286: calmodulin-4-like [K02183]
  118428287: calmodulin-like [K02183]
  118428288: calmodulin-like [K02183]
  118428289: calmodulin-like [K02183]
  118428291: calmodulin-like [K02183]
  118421142: calmodulin-A-like isoform X1 [K02183]
  118422125: calmodulin-2-like [K02183]
  118430972: calmodulin-A-like isoform X1 [K02183]
  118422677: calmodulin-A-like [K02183]
  118423526: calmodulin-alpha-like isoform X1 [K02183]
  118423678: calmodulin-alpha-like [K02183]
